MapMan bin: Cell wall organisation > pectin > modification and degradation > polygalacturonase activities > polygalacturonase (QRT3)
Species: Zea mays
Database: MapMan bin assignment (PLAZA 5.0)
Identifier: 21.3.5.1.2
Parent bin: Cell wall organisation > pectin > modification and degradation > polygalacturonase activities

Genes assigned to this bin (1):
- LOC100191933 (Polygalacturonase QRT3)
